# Carbohydrate metabolism > plastidial glycolysis > phosphoglycerate kinase

Organism: Zea mays
Source: MapMan bin assignment (MapMan store resource 537)

Genes assigned to this bin (1):
- LOC100281237 (phosphoglycerate kinase)

Identifier: 3.12.5
Parent bin: Carbohydrate metabolism > plastidial glycolysis
